# Acarbose and validamycin biosynthesis - Dorea formicigenerans
KEGG pathway dfm00525
Organism: Dorea formicigenerans (Prokaryotes > Bacteria > Clostridia > Dorea)
Derived from the reference map by orthology, which does not show that the pathway is active here.
Class: Metabolism > Biosynthesis of other secondary metabolites

Reactions
- D-Glucose 1-phosphate => dTDP-glucose. dTTP + D-Glucose 1-phosphate <=> Diphosphate + dTDP-glucose (R02328, EC 2.7.7.24). Catalysed by glucose-1-phosphate thymidylyltransferase: rfbA (NQ560_05815).
- dTDP-glucose => dTDP-4-oxo-6-deoxy-D-glucose. dTDP-glucose <=> dTDP-4-oxo-6-deoxy-D-glucose + H2O (R06513, EC 4.2.1.46). Catalysed by dTDP-glucose 4,6-dehydratase: rfbB (NQ560_05820).
